One subsystem of EMBL GEMs Psychroflexus gondwanensis ACAM 44, a genome-scale metabolic model of Psychroflexus gondwanensis ACAM 44: 41 reactions and 22 genes.
The model file names no subsystems; reactions are grouped by the subsystem or pathway that their identifiers have in BiGG, VMH, KEGG or MetaCyc, so a group may be only a fragment of its pathway.

1. Guanosine 3  phsophate transport inout via proton symport
   3'-GMP [extracellular space] + H+ [extracellular space] <-> H+ [cytosol] + 3'-GMP [cytosol]

2. 4 aminobenzoate extracellular to cytosol
   4-Aminobenzoate [extracellular space] <-> 4-Aminobenzoate [cytosol]

3. Adenosine transport in via proton symport
   Adenosine [extracellular space] + H+ [extracellular space] -> Adenosine [cytosol] + H+ [cytosol]
   Genes: WP_003441128.1

4. L-arabinose transport via proton symport
   L-Arabinose [extracellular space] + H+ [extracellular space] <-> L-Arabinose [cytosol] + H+ [cytosol]
   Genes: WP_003437563.1

5. L aspartate reversible transport via proton symport
   L-Aspartate [extracellular space] + H+ [extracellular space] <-> L-Aspartate [cytosol] + H+ [cytosol]
   Genes: WP_003438492.1

6. Cadminum transport out via antiport
   Cadmium [cytosol] + H+ [extracellular space] + Potassium [extracellular space] -> H+ [cytosol] + Potassium [cytosol] + Cadmium [extracellular space]
   Genes: WP_003435021.1

7. Citrate transport in via Ni complex
   Citrate [extracellular space] + H+ [extracellular space] + Nickel [extracellular space] -> Citrate [cytosol] + H+ [cytosol] + Nickel [cytosol]

8. Cobalt (Co+2) transport via diffusion (extracellular to cytoplasm)
   Co2+ [cytosol] <-> Co2+ [extracellular space]
   Genes: WP_003438788.1

9. Copper export via ATPase, EC 3.6.3.4
   ATP [cytosol] + Cu2+ [cytosol] + H2O [cytosol] -> ADP [cytosol] + H+ [cytosol] + Phosphate [cytosol] + Cu2+ [extracellular space]
   Genes: WP_003440260.1

10. Cytidine transport in via proton symport
   Cytidine [extracellular space] + H+ [extracellular space] -> Cytidine [cytosol] + H+ [cytosol]
   Genes: WP_003441128.1

11. Iron (II) transport via ABC system
   ATP [cytosol] + H2O [cytosol] + Fe2+ [extracellular space] -> ADP [cytosol] + Fe2+ [cytosol] + H+ [cytosol] + Phosphate [cytosol]
   Genes: WP_003436927.1 or WP_003440503.1

12. Iron  III  dicitrate transport via ABC system
   ATP [cytosol] + H2O [cytosol] + 2 Citrate [extracellular space] + Fe3+ [extracellular space] -> ADP [cytosol] + 2 Citrate [cytosol] + Fe3+ [cytosol] + H+ [cytosol] + Phosphate [cytosol]
   Genes: WP_051044075.1

13. Folate transport via proton simport
   H+ [extracellular space] + Folate [extracellular space] <-> H+ [cytosol] + Folate [cytosol]

14. Galactitol transport via PEP:Pyr PTS
   Phosphoenolpyruvate [cytosol] + Galactitol [extracellular space] -> Galactitol 1-phosphate [cytosol] + Pyruvate [cytosol]

15. Glucan transport via ATP transporter
   ATP [cytosol] + H2O [cytosol] + Beta-1,3/1,4-glucan (Barley, n=6, Glc beta1->3,4 Glc) [extracellular space] -> ADP [cytosol] + H+ [cytosol] + Phosphate [cytosol] + Beta-1,3/1,4-glucan (Barley, n=6, Glc beta1->3,4 Glc) [cytosol]

16. Glucan transport via ATP transporter
   ATP [cytosol] + H2O [cytosol] + Beta-1,3/1,4-glucan (Barley, n=4, Glc beta1->3,4 Glc) [extracellular space] -> ADP [cytosol] + H+ [cytosol] + Phosphate [cytosol] + Beta-1,3/1,4-glucan (Barley, n=4, Glc beta1->3,4 Glc) [cytosol]

17. L glutamate transport via proton symport  reversible
   L-Glutamate [extracellular space] + H+ [extracellular space] <-> L-Glutamate [cytosol] + H+ [cytosol]
   Genes: WP_003438492.1

18. Na+/glutamate symport
   L-Glutamate [extracellular space] + Sodium [extracellular space] -> L-Glutamate [cytosol] + Sodium [cytosol]
   Genes: WP_003438492.1

19. Glycine betaine transport via proton symport, reversible
   Glycine betaine [extracellular space] + H+ [extracellular space] <-> Glycine betaine [cytosol] + H+ [cytosol]
   Genes: WP_003438739.1 or WP_003442259.1

20. Glycerol transport via uniport (facilitated diffusion)
   Glycerol [extracellular space] -> Glycerol [cytosol]
   Genes: WP_003434660.1

21. Hexadecanoate transport via proton symport
   H+ [periplasm] + Hexadecanoate (n-C16:0) [periplasm] -> H+ [cytosol] + Hexadecanoate (n-C16:0) [cytosol]
   Genes: WP_003437393.1

22. Ydroxyphenylacetate transport in via proton symporter
   H+ [extracellular space] + 4-Hydroxyphenylacetate [extracellular space] <-> H+ [cytosol] + 4-Hydroxyphenylacetate [cytosol]

23. Potassium transport via uniport (facilitated diffusion)
   Potassium [extracellular space] -> Potassium [cytosol]
   Genes: WP_003437344.1

24. L lysine transport out via proton antiport reversible
   L-Lysine [cytosol] + H+ [extracellular space] -> H+ [cytosol] + L-Lysine [extracellular space]
   Genes: WP_003441307.1

25. Malate HNa lactate antiporter
   L-Lactate [cytosol] + Sodium [cytosol] + 2 H+ [extracellular space] + L-Malate [extracellular space] -> 2 H+ [cytosol] + L-Malate [cytosol] + L-Lactate [extracellular space] + Sodium [extracellular space]
   Genes: WP_003442180.1

26. MALTHPabc
   ATP [cytosol] + H2O [cytosol] + Maltoheptaose [extracellular space] -> ADP [cytosol] + H+ [cytosol] + Maltoheptaose [cytosol] + Phosphate [cytosol]

27. Maltohexaose transport via ABC system
   ATP [cytosol] + H2O [cytosol] + Maltohexaose [extracellular space] -> ADP [cytosol] + H+ [cytosol] + Maltohexaose [cytosol] + Phosphate [cytosol]

28. Magnesium transport in/out via permease (no H+)
   Magnesium [extracellular space] -> Magnesium [cytosol]
   Genes: WP_003438788.1 or WP_003439572.1

29. Manganese transport in via proton symport
   H+ [extracellular space] + Mn2+ [extracellular space] -> H+ [cytosol] + Mn2+ [cytosol]
   Genes: WP_003435312.1

30. Ammonia ireversible transport (periplasm)
   H+ [periplasm] + Ammonium [periplasm] -> H+ [cytosol] + Ammonium [cytosol]
   Genes: WP_003438496.1

31. O-antigen unit (O5) translocase
   H+ [periplasm] + Undecaprenyl diphosphate galactose-rhamnose-mannose-abequose-acetyl [cytosol] -> H+ [cytosol] + Undecaprenyl diphosphate galactose-rhamnose-mannose-abequose-acetyl [periplasm]

32. O-antigen unit (O5) translocase
   Undecaprenyl diphosphate galactose-rhamnose-mannose-abequose-acetyl [periplasm] -> Undecaprenyl diphosphate galactose-rhamnose-mannose-abequose-acetyl [extracellular space]

33. Octadecanoate transport via proton symport
   H+ [periplasm] + Octadecanoate (n-C18:0) [periplasm] -> H+ [cytosol] + Octadecanoate (n-C18:0) [cytosol]

34. Octadecenoate transport via proton symport
   H+ [periplasm] + Octadecenoate (n-C18:1) [periplasm] -> H+ [cytosol] + Octadecenoate (n-C18:1) [cytosol]

35. PACt2r
   H+ [extracellular space] + Phenylacetic acid [extracellular space] <-> H+ [cytosol] + Phenylacetic acid [cytosol]

36. Sulfate transport in via proton symport
   H+ [extracellular space] + Sulfate [extracellular space] -> H+ [cytosol] + Sulfate [cytosol]
   Genes: WP_003437001.1 or WP_003441208.1

37. Sulfur diffusion
   Sulfur [extracellular space] <-> Sulfur [cytosol]
   Genes: none (spontaneous)

38. Thymidine transport in via proton symport
   H+ [extracellular space] + Thymidine [extracellular space] -> H+ [cytosol] + Thymidine [cytosol]
   Genes: WP_003441128.1

39. Tetradecanoate transport via proton symport
   H+ [periplasm] + Tetradecanoate (n-C14:0) [periplasm] -> H+ [cytosol] + Tetradecanoate (n-C14:0) [cytosol]

40. D-xylose transport in via proton symport
   H+ [extracellular space] + D-Xylose [extracellular space] -> H+ [cytosol] + D-Xylose [cytosol]
   Genes: WP_003441545.1

41. Zinc transport out via antiport
   Zinc [cytosol] + H+ [extracellular space] + Potassium [extracellular space] -> H+ [cytosol] + Potassium [cytosol] + Zinc [extracellular space]
   Genes: WP_003435021.1

Subsystem: Transport